# Cell division > DNA replication > maturation > DNA ligase (LIG1)

Organism: Marchantia polymorpha
Source: MapMan bin assignment (MapMan store resource 538)

Genes assigned to this bin (1):
- mapoly0033s0129

Identifier: 13.1.4.3
Parent bin: Cell division > DNA replication > maturation
